One subsystem of EMBL GEMs Citreicella marina DSM 26424, a genome-scale metabolic model of Citreicella marina DSM 26424: 46 reactions and 42 genes.
The model file names no subsystems; reactions are grouped by the subsystem or pathway that their identifiers have in BiGG, VMH, KEGG or MetaCyc, so a group may be only a fragment of its pathway.

1. Calcium / sodium antiporter (1:1)
   Calcium [cytosol] + Sodium [periplasm] <=> Sodium [cytosol] + Calcium [periplasm]
   Genes: WP_089851288.1

2. Chloride transport out via proton antiport (2:1) (periplasm)
   H+ [cytosol] + 2 Chloride [periplasm] => 2 Chloride [cytosol] + H+ [periplasm]
   Genes: WP_089850277.1

3. Cuprous Oxidase (Cu+1), EC 1.16.3
   4 Cu+ + 4 H+ + O2 => 4 Cu2+ + 2 H2O  (periplasm)
   Genes: WP_089851963.1 or WP_089852426.1

4. Copper transport in via permease (no H+)
   Cu2+ [periplasm] => Cu2+ [cytosol]
   Genes: VK682_RS13590 or WP_089851975.1

5. Copper (Cu+2) ABC transporter (periplasm), EC 3.6.3.4
   ATP [cytosol] + Cu2+ [cytosol] + H2O [cytosol] => ADP [cytosol] + H+ [cytosol] + Phosphate [cytosol] + Cu2+ [periplasm]
   Genes: WP_089845482.1 or WP_089852468.1

6. Glycosyl transferase
   Enterochelin + UDPglucose => H+ + UDP + Enterobactin monoglycosylated  (cytosol)

7. Glycosyl transferase
   UDPglucose + Enterobactin monoglycosylated => H+ + UDP + Salmochelin-S4  (cytosol)

8. FMNH2-dependent monooxygenase (methanesulfonate), EC 1.14.14.5
   Reduced FMN + Methanesulfonate + O2 => Formaldehyde + FMN + H+ + H2O + Sulfite  (cytosol)

9. FMNH2-dependent monooxygenase (ethanesulfonate)
   Ethanesulfonate + Reduced FMN + O2 => Acetaldehyde + FMN + H+ + H2O + Sulfite  (cytosol)

10. FMNH2-dependent monooxygenase (butanesulfonate), EC 1.14.14.5
   Butanesulfonate + Reduced FMN + O2 => Butanal + FMN + H+ + H2O + Sulfite  (cytosol)

11. Enterochelin transport (secretion periplasm)
   Enterochelin [periplasm] + H+ [periplasm] => H+ [cytosol] + Enterochelin [extracellular space]
   Genes: VK682_RS20395

12. Mercury (Hg+2) ABC transporter (periplasm)
   ATP [cytosol] + H2O [cytosol] + Hg2+ [cytosol] => ADP [cytosol] + H+ [cytosol] + Phosphate [cytosol] + Hg2+ [periplasm]
   Genes: WP_089845482.1

13. Mercury (Hg+2) transport out via proton antiport (periplasm)
   Hg2+ [cytosol] + H+ [periplasm] => H+ [cytosol] + Hg2+ [periplasm]
   Genes: WP_089843029.1

14. Magnesium (+2) transport in via diffusion
   Magnesium [periplasm] => Magnesium [cytosol]
   Genes: VK682_RS19715

15. Magnesium (Mg+2) ABC transporter (ubtake, periplasm), EC 3.6.3.2
   ATP [cytosol] + H2O [cytosol] + Magnesium [periplasm] => ADP [cytosol] + H+ [cytosol] + Magnesium [cytosol] + Phosphate [cytosol]
   Genes: VK682_RS10255

16. Molybdate transport via ABC system (periplasm), EC 3.6.3.29
   ATP [cytosol] + H2O [cytosol] + Molybdate [periplasm] => ADP [cytosol] + H+ [cytosol] + Molybdate [cytosol] + Phosphate [cytosol]
   Genes: WP_089842802.1 and WP_089842805.1 and WP_089842808.1

17. Sodium proton antiporter (H:NA is 2) (periplasm)
   Sodium [cytosol] + 2 H+ [periplasm] => 2 H+ [cytosol] + Sodium [periplasm]
   Genes: WP_089850038.1 or VK682_RS22635

18. Sodium transport out via proton antiport (cytoplasm to periplasm)
   Sodium [cytosol] + H+ [periplasm] => H+ [cytosol] + Sodium [periplasm]
   Genes: VK682_RS09885 or WP_089848315.1 or VK682_RS06560 or WP_089851156.1

19. Ammonia reversible transport (periplasm)
   Ammonium [periplasm] <=> Ammonium [cytosol]
   Genes: none (spontaneous)

20. O2 transport via diffusion (periplasm)
   O2 [periplasm] <=> O2 [cytosol]
   Genes: none (spontaneous)

21. Salmochelin S4 transport secretion periplasm
   H+ [periplasm] + Salmochelin-S4 [periplasm] => H+ [cytosol] + Salmochelin-S4 [extracellular space]

22. Sulfate transport in via proton symport (periplasm to cytoplasm)
   H+ [periplasm] + Sulfate [periplasm] => H+ [cytosol] + Sulfate [cytosol]
   Genes: WP_089843247.1

23. Sulfate transport via ABC system (periplasm), EC 3.6.3.25
   ATP [cytosol] + H2O [cytosol] + Sulfate [periplasm] => ADP [cytosol] + H+ [cytosol] + Phosphate [cytosol] + Sulfate [cytosol]
   Genes: WP_089842802.1 and WP_089842805.1 and WP_089842808.1

24. Cadmium (Cd+2) ABC transporter (periplasm), EC 3.6.3.46
   ATP [cytosol] + Cadmium [cytosol] + H2O [cytosol] => ADP [cytosol] + H+ [cytosol] + Phosphate [cytosol] + Cadmium [periplasm]
   Genes: WP_089845482.1

25. Cadmium (+2) transport in via permease (no H+)
   Cadmium [periplasm] => Cadmium [cytosol]
   Genes: VK682_RS13590 or WP_089851975.1

26. Cadmium (Cd+2) transport out via proton antiport (periplasm)
   Cadmium [cytosol] + H+ [periplasm] => H+ [cytosol] + Cadmium [periplasm]
   Genes: WP_089843029.1 or WP_089851198.1

27. Cobalt (Co+2) ABC transporter (periplasm)
   ATP [cytosol] + Co2+ [cytosol] + H2O [cytosol] => ADP [cytosol] + H+ [cytosol] + Phosphate [cytosol] + Co2+ [periplasm]
   Genes: WP_089845482.1 or WP_089849805.1

28. Cobalt transport in via permease (no H+)
   Co2+ [periplasm] => Co2+ [cytosol]
   Genes: VK682_RS13590 or VK682_RS19715 or WP_089851975.1

29. Cobalt (Co+2) transport out via proton antiport (periplasm)
   Co2+ [cytosol] + H+ [periplasm] => H+ [cytosol] + Co2+ [periplasm]
   Genes: WP_089843029.1 or WP_089851198.1

30. Iron (II) transport via ABC system (periplasm)
   ATP [cytosol] + H2O [cytosol] + Fe2+ [periplasm] => ADP [cytosol] + Fe2+ [cytosol] + H+ [cytosol] + Phosphate [cytosol]
   Genes: era or WP_089845625.1

31. Iron (Fe+2) transport out via proton antiport (periplasm)
   Fe2+ [cytosol] + H+ [periplasm] => H+ [cytosol] + Fe2+ [periplasm]
   Genes: WP_089843029.1

32. Iron (+2) transport in via permease (no H+)
   Fe2+ [periplasm] => Fe2+ [cytosol]
   Genes: VK682_RS13590 or WP_089851975.1

33. Ferroxidase, EC 1.16.3.1
   4 Fe2+ + 4 H+ + O2 => 4 Fe3+ + 2 H2O  (periplasm)
   Genes: WP_089851963.1 or WP_089852426.1

34. Iron (III) transport via ABC system (periplasm to cytoplasm), EC 3.6.3.30
   ATP [cytosol] + H2O [cytosol] + Fe3+ [periplasm] => ADP [cytosol] + Fe3+ [cytosol] + H+ [cytosol] + Phosphate [cytosol]
   Genes: WP_089843890.1 and WP_089846060.1 and WP_089851185.1

35. Potassium transport in via proton symport (periplasm)
   H+ [periplasm] + Potassium [periplasm] => H+ [cytosol] + Potassium [cytosol]
   Genes: WP_089844031.1 or trkA or (WP_089844674.1 and trkA)

36. Potassium transport out via proton antiport (periplasm)
   Potassium [cytosol] + H+ [periplasm] => H+ [cytosol] + Potassium [periplasm]
   Genes: WP_043869997.1 or WP_089844445.1 or VK682_RS09885 or VK682_RS06560

37. Manganese (Mn+2) transport out via proton antiport (periplasm)
   Mn2+ [cytosol] + H+ [periplasm] => H+ [cytosol] + Mn2+ [periplasm]
   Genes: WP_089843029.1 or WP_089851198.1

38. Manganese transport in via permease (no H+)
   Mn2+ [periplasm] => Mn2+ [cytosol]
   Genes: VK682_RS13590 or WP_089851975.1

39. Manganese Mn2 transport via ABC system periplasm, EC 3.6.3.35
   ATP [cytosol] + H2O [cytosol] + Mn2+ [periplasm] => ADP [cytosol] + H+ [cytosol] + Mn2+ [cytosol] + Phosphate [cytosol]
   Genes: VK682_RS19510 and VK682_RS19505 and WP_089848106.1 and WP_089848108.1

40. Nickle (Ni+2) ABC transporter (periplasm), EC 3.6.3.24
   ATP [cytosol] + H2O [cytosol] + Nickel [cytosol] => ADP [cytosol] + H+ [cytosol] + Phosphate [cytosol] + Nickel [periplasm]
   Genes: WP_089845482.1

41. Nickel (+2) transport in via permease (no H+)
   Nickel [periplasm] => Nickel [cytosol]
   Genes: VK682_RS19715

42. Nickle (Ni+2) transport out via proton antiport (periplasm)
   Nickel [cytosol] + H+ [periplasm] => H+ [cytosol] + Nickel [periplasm]
   Genes: WP_089843029.1 or WP_089851198.1

43. Zinc (Zn+2) ABC transporter, efflux (periplasm), EC 3.6.3.5
   ATP [cytosol] + H2O [cytosol] + Zinc [cytosol] => ADP [cytosol] + H+ [cytosol] + Phosphate [cytosol] + Zinc [periplasm]
   Genes: WP_089844409.1 or WP_089845482.1

44. Zinc transport in via permease (no H+)
   Zinc [periplasm] => Zinc [cytosol]
   Genes: VK682_RS13590 or WP_089851975.1

45. Zinc (Zn+2) transport out via proton antiport (periplasm)
   Zinc [cytosol] + H+ [periplasm] => H+ [cytosol] + Zinc [periplasm]
   Genes: WP_089843029.1 or WP_089851198.1

46. Zinc (Zn+2) transport via ABC system (periplasm), EC 3.6.3.5
   ATP [cytosol] + H2O [cytosol] + Zinc [periplasm] => ADP [cytosol] + H+ [cytosol] + Phosphate [cytosol] + Zinc [cytosol]
   Genes: VK682_RS06355 and WP_089843107.1 and VK682_RS06350

Genes: WP_089851288.1, WP_089845482.1, WP_089843029.1, WP_089851198.1, VK682_RS13590, WP_089851975.1, WP_089850277.1, WP_089849805.1, VK682_RS19715, WP_089851963.1, WP_089852426.1, WP_089852468.1, era, WP_089845625.1, WP_089843890.1, WP_089846060.1, WP_089851185.1, VK682_RS20395, WP_089844031.1, trkA, WP_089844674.1, WP_043869997.1, WP_089844445.1, VK682_RS09885, VK682_RS06560, VK682_RS10255, VK682_RS19510, VK682_RS19505, WP_089848106.1, WP_089848108.1, WP_089842802.1, WP_089842805.1, WP_089842808.1, WP_089850038.1, VK682_RS22635, WP_089848315.1, WP_089851156.1, WP_089843247.1, WP_089844409.1, VK682_RS06355, WP_089843107.1, VK682_RS06350

Subsystem: Inorganic Ion Transport and Metabolism